Cationic antimicrobial peptide (CAMP) resistance - Thermoanaerobacter wiegelii
KEGG pathway twi01503
Organism: Thermoanaerobacter wiegelii (Prokaryotes > Bacteria > Clostridia > Thermoanaerobacter)
The steps and any description are KEGG's general ones. This genome's genes are matched to them by orthology.
Class: Human Diseases > Drug resistance: antimicrobial

Genes:
  Thewi_0704: cell wall hydrolase/autolysin [K01448; EC 3.5.1.28]
  Thewi_2200: N-acetylmuramoyl-L-alanine amidase CwlD [K01448; EC 3.5.1.28]
  Thewi_2354: cell wall hydrolase/autolysin [K01448; EC 3.5.1.28]
  Thewi_2574: peptidase S1 and S6 chymotrypsin/Hap [K04771; EC 3.4.21.107]
